A KEGG organism pathway
Organism: Pantoea rwandensis (Prokaryotes > Bacteria > Enterobacteria > Pantoea)
Projected from a reference pathway through KEGG orthologs, so not all of it need apply to this organism.

Reaction sequence 1
(1) Chorismate <=> 4-Hydroxybenzoate. 4-Hydroxybenzoate + Pyruvate <=> Chorismate (R01302, EC 4.1.3.40). Catalysed by chorismate lyase: ubiC (LH22_00755).
(2) 4-Hydroxybenzoate + all-trans-Polyprenyl diphosphate => 4-Hydroxy-3-polyprenylbenzoate. all-trans-Polyprenyl diphosphate + 4-Hydroxybenzoate <=> 4-Hydroxy-3-polyprenylbenzoate + Diphosphate (R05000, EC 2.5.1.39). Catalysed by 4-hydroxybenzoate polyprenyltransferase: ubiA (LH22_00750).
(3) 4-Hydroxy-3-polyprenylbenzoate => 2-Polyprenylphenol. 2-Polyprenylphenol + CO2 <=> 4-Hydroxy-3-polyprenylbenzoate (R04985, EC 4.1.1.98). Catalysed by 4-hydroxy-3-polyprenylbenzoate decarboxylase: LH22_01285; flavin prenyltransferase: LH22_08820.
(4) 2-Polyprenylphenol => 2-Polyprenyl-6-hydroxyphenol. 2-Polyprenylphenol + NADPH + H+ + Oxygen <=> 2-Polyprenyl-6-hydroxyphenol + NADP+ + H2O (R08768, EC 1.14.13.240). Catalysed by 2-polyprenylphenol 6-hydroxylase: LH22_06440.
(5) 2-Polyprenyl-6-hydroxyphenol => 2-Polyprenyl-6-methoxyphenol. 2-Polyprenyl-6-hydroxyphenol + S-Adenosyl-L-methionine <=> 2-Polyprenyl-6-methoxyphenol + S-Adenosyl-L-homocysteine (R08769, EC 2.1.1.222). Catalysed by 2-polyprenyl-6-hydroxyphenyl methylase / 3-demethylubiquinone-9 3-methyltransferase: LH22_09050.
(6) 2-Polyprenyl-6-methoxyphenol => 2-Methoxy-6-all-trans-polyprenyl-1,4-benzoquinol. 2-Polyprenyl-6-methoxyphenol + Oxygen <=> 2-Methoxy-6-all-trans-polyprenyl-1,4-benzoquinol + H2O (R12658, EC 1.14.13.-). Catalysed by 2-octaprenyl-6-methoxyphenol hydroxylase: LH22_06435.
(7) 2-Methoxy-6-all-trans-polyprenyl-1,4-benzoquinol => 5-Methoxy-2-methyl-3-(all-trans-polyprenyl)benzene-1,4-diol. S-Adenosyl-L-methionine + 2-Methoxy-6-all-trans-polyprenyl-1,4-benzoquinol <=> S-Adenosyl-L-homocysteine + 5-Methoxy-2-methyl-3-(all-trans-polyprenyl)benzene-1,4-diol (R09737, EC 2.1.1.201). Catalysed by demethylmenaquinone methyltransferase / 2-methoxy-6-polyprenyl-1,4-benzoquinol methylase: ubiE (LH22_01330).
(8) 5-Methoxy-2-methyl-3-(all-trans-polyprenyl)benzene-1,4-diol => 3-Demethylubiquinol. 5-Methoxy-2-methyl-3-(all-trans-polyprenyl)benzene-1,4-diol + Reduced acceptor + Oxygen <=> 3-Demethylubiquinol + Acceptor + H2O (R12067, EC 1.14.99.60). Catalysed by 3-demethoxyubiquinol 3-hydroxylase: ubiF (LH22_16810).
(9) 3-Demethylubiquinol => Ubiquinol. S-Adenosyl-L-methionine + 3-Demethylubiquinol <=> S-Adenosyl-L-homocysteine + Ubiquinol (R12657, EC 2.1.1.64). Catalysed by 2-polyprenyl-6-hydroxyphenyl methylase / 3-demethylubiquinone-9 3-methyltransferase: LH22_09050.

Reaction sequence 2
(1) Chorismate <=> 4-Hydroxybenzoate. Reaction R01302 (ubiC), as in step 1 of reaction sequence 1.
(2) 4-Hydroxybenzoate + all-trans-Polyprenyl diphosphate => 4-Hydroxy-3-polyprenylbenzoate. Reaction R05000 (ubiA), as in step 2 of reaction sequence 1.
(3) 4-Hydroxy-3-polyprenylbenzoate => 2-Polyprenylphenol. Reaction R04985 (LH22_01285, LH22_08820), as in step 3 of reaction sequence 1.
(4) 2-Polyprenylphenol => 2-Polyprenyl-6-hydroxyphenol. 2-Polyprenylphenol + Prephenate + Acceptor <=> 2-Polyprenyl-6-hydroxyphenol + Phenylpyruvate + CO2 + Reduced acceptor (R13439, EC 1.97.1.15). Catalysed by 2-(all-trans-polyprenyl)phenol 6-hydroxylase (prephenate) UbiU: LH22_19655; 2-(all-trans-polyprenyl)phenol 6-hydroxylase (prephenate) UbiV: LH22_19660.
(5) 2-Polyprenyl-6-hydroxyphenol => 2-Polyprenyl-6-methoxyphenol. Reaction R08769 (LH22_09050), as in step 5 of reaction sequence 1.
(6) 2-Polyprenyl-6-methoxyphenol => 2-Methoxy-6-all-trans-polyprenyl-1,4-benzoquinol. 2-Polyprenyl-6-methoxyphenol + Prephenate + Acceptor <=> 2-Methoxy-6-all-trans-polyprenyl-1,4-benzoquinol + Phenylpyruvate + CO2 + Reduced acceptor (R13440, EC 1.97.1.15). Catalysed by 2-(all-trans-polyprenyl)phenol 6-hydroxylase (prephenate) UbiU: LH22_19655; 2-(all-trans-polyprenyl)phenol 6-hydroxylase (prephenate) UbiV: LH22_19660.
(7) 2-Methoxy-6-all-trans-polyprenyl-1,4-benzoquinol => 5-Methoxy-2-methyl-3-(all-trans-polyprenyl)benzene-1,4-diol. Reaction R09737 (ubiE), as in step 7 of reaction sequence 1.
(8) 5-Methoxy-2-methyl-3-(all-trans-polyprenyl)benzene-1,4-diol => 3-Demethylubiquinol. 5-Methoxy-2-methyl-3-(all-trans-polyprenyl)benzene-1,4-diol + Prephenate + Acceptor <=> 3-Demethylubiquinol + Phenylpyruvate + CO2 + Reduced acceptor (R13441, EC 1.97.1.15). Catalysed by 2-(all-trans-polyprenyl)phenol 6-hydroxylase (prephenate) UbiU: LH22_19655; 2-(all-trans-polyprenyl)phenol 6-hydroxylase (prephenate) UbiV: LH22_19660.
(9) 3-Demethylubiquinol => Ubiquinol. Reaction R12657 (LH22_09050), as in step 9 of reaction sequence 1.

Further reactions
* Chorismate <=> Isochorismate (R01717, EC 5.4.4.2). Catalysed by isochorismate synthase: LH22_19830.
* 1,4-Dihydroxy-2-naphthoyl-CoA => 1,4-Dihydroxy-2-naphthoate. 1,4-Dihydroxy-2-naphthoyl-CoA + H2O <=> 1,4-Dihydroxy-2-naphthoate + CoA (R07262, EC 3.1.2.28). Catalysed by 1,4-dihydroxy-2-naphthoyl-CoA hydrolase: LH22_19850.
* Demethylmenaquinol => Menaquinol. Demethylmenaquinol + S-Adenosyl-L-methionine <=> Menaquinol + S-Adenosyl-L-homocysteine (R09736, EC 2.1.1.163). Catalysed by demethylmenaquinone methyltransferase / 2-methoxy-6-polyprenyl-1,4-benzoquinol methylase: ubiE.
* Phylloquinone => Phylloquinol. Phylloquinone + NADH + H+ <=> Phylloquinol + NAD+ (R03816, EC 1.6.5.2). Catalysed by NAD(P)H dehydrogenase (quinone): LH22_13060, LH22_19450; NAD(P)H dehydrogenase (quinone): LH22_15265; NAD(P)H dehydrogenase (quinone): LH22_05975.
* Links 2-Polyprenyl-3-methyl-6-methoxy-1,4-benzoquinone and 2-Polyprenyl-3-methyl-5-hydroxy-6-methoxy-1,4-benzoquinone. 2-Polyprenyl-3-methyl-6-methoxy-1,4-benzoquinone + Reduced acceptor + Oxygen <=> 2-Polyprenyl-3-methyl-5-hydroxy-6-methoxy-1,4-benzoquinone + Acceptor + H2O (R08775, EC 1.14.13.-). Catalysed by 3-demethoxyubiquinol 3-hydroxylase: ubiF.
* Menaquinone => Menaquinol. Menaquinone + H+ + NADH <=> Menaquinol + NAD+ (R02964, EC 1.6.5.2). Catalysed by NAD(P)H dehydrogenase (quinone): LH22_13060, LH22_19450; NAD(P)H dehydrogenase (quinone): LH22_15265; NAD(P)H dehydrogenase (quinone): LH22_05975.
* 2-Polyprenyl-6-methoxyphenol + Oxygen <=> 2-Polyprenyl-6-methoxy-1,4-benzoquinone + H2O (R08773, EC 1.14.13.-). Catalysed by 2-octaprenyl-6-methoxyphenol hydroxylase: LH22_06435.
* 2-Polyprenyl-6-methoxy-1,4-benzoquinone + S-Adenosyl-L-methionine <=> 2-Polyprenyl-3-methyl-6-methoxy-1,4-benzoquinone + S-Adenosyl-L-homocysteine (R08774). Catalysed by demethylmenaquinone methyltransferase / 2-methoxy-6-polyprenyl-1,4-benzoquinol methylase: ubiE.

Other genes on the map
* LH22_19650: hypothetical protein [K24843]

This pathway is Ubiquinone and other terpenoid-quinone biosynthesis - Pantoea rwandensis.
KEGG pathway kln00130
Class: Metabolism > Metabolism of cofactors and vitamins

Modules complete in this genome
* Ubiquinone biosynthesis, prokaryotes, chorismate (+ polyprenyl-PP) => ubiquinol (M00117)
* Ubiquinone biosynthesis, O2-independent, prokaryotes, chorismate (+ polyprenyl-PP) => ubiquinol (M00989)
